Organism: Candidatus Nitrosocosmicus arcticus. Proteins placed by automatic annotation (unreviewed entries).

Sub-pathway: 5-amino-1-(5-phospho-D-ribosyl)imidazole from N(2)-formyl-N(1)-(5-phospho-D-ribosyl)glycinamide
Step 1 of 2: phosphoribosylformylglycinamidine synthase (EC 6.3.5.3). Genes: purL (NARC_10019, A0A557SYC9)
  N(2)-formyl-N(1)-(5-phospho-beta-D-ribosyl)glycinamide + L-glutamine + ATP + H2O = 2-formamido-N(1)-(5-O-phospho-beta-D-ribosyl)acetamidine + L-glutamate + ADP + phosphate + H(+) [RHEA:17129]
Step 1 of 2: phosphoribosylformylglycinamidine synthase (EC 6.3.5.3); glutaminase (EC 3.5.1.2). Genes: purQ (NARC_10018, A0A557SYE4)
  N(2)-formyl-N(1)-(5-phospho-beta-D-ribosyl)glycinamide + L-glutamine + ATP + H2O = 2-formamido-N(1)-(5-O-phospho-beta-D-ribosyl)acetamidine + L-glutamate + ADP + phosphate + H(+) [RHEA:17129]
  L-glutamine + H2O = L-glutamate + NH4(+) [RHEA:15889]
Step 2 of 2: phosphoribosylformylglycinamidine cyclo-ligase (EC 6.3.3.1). Genes: purM (NARC_10060, A0A557SYH1)
  2-formamido-N(1)-(5-O-phospho-beta-D-ribosyl)acetamidine + ATP = 5-amino-1-(5-phospho-beta-D-ribosyl)imidazole + ADP + phosphate + H(+) [RHEA:23032]

Sub-pathway: 5-amino-1-(5-phospho-D-ribosyl)imidazole-4-carboxylate from 5-amino-1-(5-phospho-D-ribosyl)imidazole (N5-CAIR route)
Step 1 of 2: 5-(carboxyamino)imidazole ribonucleotide synthase (EC 6.3.4.18). Genes: purK (NARC_90123, A0A557SUD2)
  5-amino-1-(5-phospho-beta-D-ribosyl)imidazole + hydrogencarbonate + ATP = 5-carboxyamino-1-(5-phospho-D-ribosyl)imidazole + ADP + phosphate + 2 H(+) [RHEA:19317]
Step 2 of 2: 5-(carboxyamino)imidazole ribonucleotide mutase (EC 5.4.99.18). Genes: purE (NARC_90122, A0A557SUD1)
  5-carboxyamino-1-(5-phospho-D-ribosyl)imidazole + H(+) = 5-amino-1-(5-phospho-D-ribosyl)imidazole-4-carboxylate [RHEA:13193]

Sub-pathway: 5-amino-1-(5-phospho-D-ribosyl)imidazole-4-carboxamide from 5-amino-1-(5-phospho-D-ribosyl)imidazole-4-carboxylate
Step 1 of 2: phosphoribosylaminoimidazolesuccinocarboxamide synthase (EC 6.3.2.6). Genes: purC (NARC_110132, A0A557STJ1)
  5-amino-1-(5-phospho-D-ribosyl)imidazole-4-carboxylate + L-aspartate + ATP = (2S)-2-[5-amino-1-(5-phospho-beta-D-ribosyl)imidazole-4-carboxamido]succinate + ADP + phosphate + 2 H(+) [RHEA:22628]
Step 2 of 2: adenylosuccinate lyase (EC 4.3.2.2). Genes: purB (NARC_130003, A0A557SST8)
  N(6)-(1,2-dicarboxyethyl)-AMP = fumarate + AMP [RHEA:16853]
  (2S)-2-[5-amino-1-(5-phospho-beta-D-ribosyl)imidazole-4-carboxamido]succinate = 5-amino-1-(5-phospho-beta-D-ribosyl)imidazole-4-carboxamide + fumarate [RHEA:23920]

Sub-pathway: 5-formamido-1-(5-phospho-D-ribosyl)imidazole-4-carboxamide from 5-amino-1-(5-phospho-D-ribosyl)imidazole-4-carboxamide (formate route)
Step 1 of 1: formate--phosphoribosylaminoimidazolecarboxamide ligase (EC 6.3.4.23). Genes: purP (NARC_30071, A0A557SXM1)
  5-amino-1-(5-phospho-beta-D-ribosyl)imidazole-4-carboxamide + formate + ATP = 5-formamido-1-(5-phospho-D-ribosyl)imidazole-4-carboxamide + ADP + phosphate [RHEA:24836]

Sub-pathway: N(1)-(5-phospho-D-ribosyl)glycinamide from 5-phospho-alpha-D-ribose 1-diphosphate
Step 1 of 2: amidophosphoribosyltransferase (EC 2.4.2.14). Genes: purF (NARC_10020, A0A557SYD0)
  5-phospho-beta-D-ribosylamine + L-glutamate + diphosphate = 5-phospho-alpha-D-ribose 1-diphosphate + L-glutamine + H2O [RHEA:14905]
Step 2 of 2: phosphoribosylamine--glycine ligase (EC 6.3.4.13). Genes: purD (NARC_40166, A0A557SX80)
  5-phospho-beta-D-ribosylamine + glycine + ATP = N(1)-(5-phospho-beta-D-ribosyl)glycinamide + ADP + phosphate + H(+) [RHEA:17453]

Pathway: IMP biosynthesis via de novo pathway (purine metabolism) in Candidatus Nitrosocosmicus arcticus.
